Organism: Solanum tuberosum
Source: MapMan bin assignment (Mercator4 v7, UniTato)

Genes assigned to this bin (3):
- Soltu.DM.01G040770
- Soltu.DM.01G040780
- Soltu.DM.10G002130

MapMan bin: Chromatin organisation > histone chaperone activities > FACT histone chaperone complex > component *(SPT16)
Identifier: 11.2.2.1
Parent bin: Chromatin organisation > histone chaperone activities > FACT histone chaperone complex
